Organism: Thermoanaerobacter kivui. Proteins placed by automatic annotation (unreviewed entries).

Sub-pathway: CoA from (R)-pantothenate
Step 1 of 5: pantothenate kinase (EC 2.7.1.33). Genes: coaX (TKV_c21230, A0A097ATW4)
  (R)-pantothenate + ATP = (R)-4'-phosphopantothenate + ADP + H(+) [RHEA:16373]
Step 3 of 5: phosphopantothenoylcysteine decarboxylase (EC 4.1.1.36); phosphopantothenate--cysteine ligase (CTP) (EC 6.3.2.5). Genes: coaBC (TKV_c14230, A0A097AS11)
  N-[(R)-4-phosphopantothenoyl]-L-cysteine + H(+) = (R)-4'-phosphopantetheine + CO2 [RHEA:16793]
  (R)-4'-phosphopantothenate + L-cysteine + CTP = N-[(R)-4-phosphopantothenoyl]-L-cysteine + CMP + diphosphate + H(+) [RHEA:19397]
Step 4 of 5: pantetheine-phosphate adenylyltransferase (EC 2.7.7.3). Genes: coaD (TKV_c14010, A0A097ARY8)
  (R)-4'-phosphopantetheine + ATP + H(+) = 3'-dephospho-CoA + diphosphate [RHEA:19801]
Step 5 of 5: dephospho-CoA kinase (EC 2.7.1.24). Genes: coaE (TKV_c08950, A0A097AQI9)
  3'-dephospho-CoA + ATP = ADP + CoA + H(+) [RHEA:18245]

Pathway: coenzyme A biosynthesis (cofactor biosynthesis) in Thermoanaerobacter kivui.
